Urea cycle in Corynebacterium tuscaniense DNF00037
Subsystem of AGORA2 Corynebacterium tuscaniense DNF00037, a genome-scale metabolic model of Corynebacterium tuscaniense DNF00037, version 2.01. It holds 4 reactions and 3 genes.

1. N-acetylglutamate synthase (ACGS), EC 2.3.1.1
   Acetyl-CoA + L-glutamate → N-acetyl-L-glutamate(2-) + Coenzyme A + proton  (cytosol)
   Genes: HMPREF2129_RS02915

2. N-acetyl-g-glutamyl-phosphate reductase (AGPR), EC 1.2.1.38
   2-acetamido-5-oxopentanoate + Nicotinamide adenine dinucleotide phosphate + hydrogenphosphate ⇌ N-acetyl-L-gamma-glutamyl phosphate(3-) + proton + Nicotinamide adenine dinucleotide phosphate - reduced  (cytosol)
   Genes: HMPREF2129_RS02920

3. L-Glutamate 5-Semialdehyde Dehydratase (Spontaneous) (G5SADs)
   L-Glutamate 5-semialdehyde → 1-Pyrroline-5-carboxylate + Water + proton  (cytosol)

4. ornithine carbamoyltransferase (OCBT), EC 2.1.3.3
   Carbamoyl phosphate + Ornithine ⇌ L-citrulline + proton + hydrogenphosphate  (cytosol)
   Genes: HMPREF2129_RS02900